A KEGG organism pathway
Organism: Echinops telfairi (small Madagascar hedgehog) (Eukaryotes > Animals > Mammals > other Eutheria)
Genes are placed on KEGG's reference pathway by orthology. The organism may not use every step.

## Interactions and regulation (reference wiring, genes placed by orthology)
* Key: -> activation, -| inhibition, => induced expression, =| repressed expression, --- binding, -+- dissociation, ..> indirect effect, -/- lost interaction, ... state change.
* PTPRC -> LCK; FYN (dephosphorylation)
* FYN -> LCK; 101641301 [ZAP70] (phosphorylation)
* LCK -> 101641301 [ZAP70] (phosphorylation)
* 101641301 [ZAP70] --- CD247; DLG1
* 101641301 [ZAP70] -> MAPK11 group (MAPK11, MAPK12, MAPK14, MAPK13); LCP2 (phosphorylation)
* CD247 --- FYN (phosphorylation)
* DLG1 --- MAPK11 group
* MAPK11 group -> NFATC2/NFATC1/NFATC3 (indirect effect)
* NFATC2/NFATC1/NFATC3 => IL2; IL4; IL5; IL10; IFNG; TNF; CDK4
* CD4/CD8A/CD8B --- LCK
* CD3E --- FYN (phosphorylation)
* CBLB -| LCK; FYN (ubiquitination)
* CBLB -| 101641301 [ZAP70] (ubiquitination)
* GRAP2 --- LCP2
* NCK1 --- LCP2
* NCK1 -> PAK1 group (PAK1, PAK2, PAK3, PAK4, PAK5, 101658717 [PAK6]) (phosphorylation)
* GRB2 -> SOS2/SOS1
* SOS2/SOS1 -> RASGRP1
* RASGRP1 -> HRAS group (HRAS, KRAS, NRAS, 101649328 [NRAS])
* HRAS group ..> FOS/JUN
* HRAS group -> RAF1
* RAF1 -> MAP2K1/MAP2K2 (phosphorylation)
* MAP2K1/MAP2K2 -> MAPK3/MAPK1 (phosphorylation)
* MAPK3/MAPK1 -> FOS/JUN (phosphorylation)
* FOS/JUN => IL2; IL4; IL5; IL10; IFNG; TNF; CDK4
* ITK/TEC --- LCP2
* ITK/TEC -> VAV3/VAV1/VAV2; PLCG1 (phosphorylation)
* VAV3/VAV1/VAV2 --- LCP2
* VAV3/VAV1/VAV2 -> CDC42/RHOA/101644037 [CDC42]
* PLCG1 --- LCP2
* PLCG1 is linked to PRKCQ and RASGRP1 via Diacylglycerol
* PLCG1 -> D-myo-Inositol 1,4,5-trisphosphate
* PRKCQ -> MAP3K7
* PRKCQ -> CARD11 (phosphorylation)
* MAP3K7 -> IKBKB (phosphorylation)
* IKBKB phosphorylates NFKBIB/NFKBIA/NFKBIE
* NFKBIB/NFKBIA/NFKBIE -+- NFKB1/RELA
* NFKB1/RELA => IL2; IL4; IL5; IL10; IFNG; TNF; CDK4
* Calcium cation -> PPP3CC group (PPP3CC, PPP3CA, PPP3CB, PPP3R2, PPP3R1)
* PPP3CC group -> NFATC2/NFATC1/NFATC3 (dephosphorylation)
* PTPN6/PTPN11 --- PDCD1; CTLA4
* PTPN6/PTPN11 -| 101641301 [ZAP70]; CD247; PIK3CD group (PIK3CD, PIK3CA, PIK3CB, PIK3R1, PIK3R2, 101657368 [PIK3R1_2_3]) (dephosphorylation)
* PDCD1 -> PPP2CB group (PPP2CB, PPP2CA, PPP2R1B, PPP2R1A, PPP2R2B, PPP2R2A, PPP2R2C, PPP2R2D, PPP2R3C, PPP2R3A, PPP2R3B, PPP2R5C, PPP2R5E, PPP2R5D, PPP2R5B, PPP2R5A, 101644319 [PPP2C], 101647744 [PPP2R1])
* PPP2CB group -| AKT2/AKT1/AKT3 (dephosphorylation)
* AKT2/AKT1/AKT3 -| GSK3B (phosphorylation)
* AKT2/AKT1/AKT3 -> MAP3K8 (phosphorylation)
* MAP3K8 -> MAP3K14 (phosphorylation)
* MAP3K14 -> the complex of IKBKB + IKBKG + CHUK (phosphorylation)
* GSK3B -| NFATC2/NFATC1/NFATC3 (phosphorylation)
* PIK3CD group is linked to AKT2/AKT1/AKT3 via Phosphatidylinositol-3,4,5-trisphosphate
* PIK3CD group is linked to PDPK1 (relation type not given)
* PDPK1 -> AKT2/AKT1/AKT3 (phosphorylation)
* BCL10 --- MAP3K7
* the complex of MALT1 + BCL10 + CARD11 -> IKBKG (ubiquitination)
* MAP2K7 -> MAP3K7; MAPK8/MAPK9/MAPK10 (phosphorylation)
* MAPK8/MAPK9/MAPK10 -> FOS/JUN (phosphorylation)
* ICOS -> CD40LG; PIK3CD group
* CD28 -> GRB2; PIK3CD group

## Genes
* PIK3CD (101640675): phosphatidylinositol 4,5-bisphosphate 3-kinase catalytic subunit delta isoform [K00922; EC 2.7.1.153]
* PIK3CA (101641853): phosphatidylinositol 4,5-bisphosphate 3-kinase catalytic subunit alpha isoform [K00922; EC 2.7.1.153]
* PIK3CB (101654217): phosphatidylinositol 4,5-bisphosphate 3-kinase catalytic subunit beta isoform [K00922; EC 2.7.1.153]
* PLCG1 (101651012): 1-phosphatidylinositol 4,5-bisphosphate phosphodiesterase gamma-1 [K01116; EC 3.1.4.11]
* CDK4 (101654378): cyclin-dependent kinase 4 [K02089; EC 2.7.11.22]
* NFKB1 (101662652): nuclear factor NF-kappa-B p105 subunit isoform X1 [K02580]
* NFKBIB (101647906): NF-kappa-B inhibitor beta [K02581]
* PIK3R1 (101655654): phosphatidylinositol 3-kinase regulatory subunit alpha isoform X1 [K02649]
* 101657368: phosphoinositide-3-kinase regulatory subunit alpha/beta/delta [K02649]
* PIK3R2 (101659995): phosphatidylinositol 3-kinase regulatory subunit beta [K02649]
* HRAS (101663997): GTPase HRas isoform X1 [K02833]
* GSK3B (101657537): glycogen synthase kinase-3 beta isoform X1 [K03083; EC 2.7.11.26]
* SOS2 (101646109): son of sevenless homolog 2 [K03099]
* SOS1 (101649001): son of sevenless homolog 1 isoform X1 [K03099]
* TNF (101654642): tumor necrosis factor [K03156]
* CD40LG (101653603): CD40 ligand [K03161]
* PPP2R1B (101645417): serine/threonine-protein phosphatase 2A 65 kDa regulatory subunit A beta isoform [K03456]
* 101647744: LOW QUALITY PROTEIN: serine/threonine-protein phosphatase 2A 65 kDa regulatory subunit A alpha isoform-like [K03456]
* PPP2R1A (101663474): serine/threonine-protein phosphatase 2A 65 kDa regulatory subunit A alpha isoform [K03456]
* PPP3CC (101638696): serine/threonine-protein phosphatase 2B catalytic subunit gamma isoform isoform X1 [K04348; EC 3.1.3.16]
* PPP3CA (101639952): serine/threonine-protein phosphatase 2B catalytic subunit alpha isoform [K04348; EC 3.1.3.16]
* PPP3CB (101642124): serine/threonine-protein phosphatase 2B catalytic subunit beta isoform isoform X4 [K04348; EC 3.1.3.16]
* RASGRP1 (101655797): RAS guanyl-releasing protein 1 [K04350]
* PPP2R2B (101657966): serine/threonine-protein phosphatase 2A 55 kDa regulatory subunit B beta isoform isoform X1 [K04354]
* PPP2R2A (101659001): serine/threonine-protein phosphatase 2A 55 kDa regulatory subunit B alpha isoform [K04354]
* PPP2R2C (101662513): protein phosphatase 2, regulatory subunit B, gamma [K04354]
* PPP2R2D (101662642): serine/threonine-protein phosphatase 2A 55 kDa regulatory subunit B delta isoform [K04354]
* GRB2 (101660259): growth factor receptor-bound protein 2 isoform X1 [K04364]
* RAF1 (101656360): RAF proto-oncogene serine/threonine-protein kinase isoform X3 [K04366; EC 2.7.11.1]
* MAP2K1 (101650474): dual specificity mitogen-activated protein kinase kinase 1 [K04368; EC 2.7.12.2]
* MAP2K2 (101643986): dual specificity mitogen-activated protein kinase kinase 2 [K04369; EC 2.7.12.2]
* MAPK3 (101648971): mitogen-activated protein kinase 3 [K04371; EC 2.7.11.24]
* MAPK1 (101661786): mitogen-activated protein kinase 1 [K04371; EC 2.7.11.24]
* FOS (101656124): proto-oncogene c-Fos [K04379]
* PPP2CB (101644179): serine/threonine-protein phosphatase 2A catalytic subunit beta isoform [K04382; EC 3.1.3.16]
* 101644319: serine/threonine-protein phosphatase 2A catalytic subunit beta isoform-like [K04382; EC 3.1.3.16]
* PPP2CA (101657344): serine/threonine-protein phosphatase 2A catalytic subunit alpha isoform [K04382; EC 3.1.3.16]
* 101644037: cell division control protein 42 homolog [K04393]
* CDC42 (101647533): cell division control protein 42 homolog [K04393]
* PAK1 (101645746): serine/threonine-protein kinase PAK 1 [K04409; EC 2.7.11.1]
* PAK2 (101655687): serine/threonine-protein kinase PAK 2 [K04410; EC 2.7.11.1]
* MAP3K8 (101649071): mitogen-activated protein kinase kinase kinase 8 [K04415; EC 2.7.11.25]
* MAP3K7 (101647452): mitogen-activated protein kinase kinase kinase 7 isoform X1 [K04427; EC 2.7.11.25]
* MAP2K7 (101663385): dual specificity mitogen-activated protein kinase kinase 7 isoform X1 [K04431; EC 2.7.12.2]
* MAPK8 (101645489): mitogen-activated protein kinase 8 isoform X1 [K04440; EC 2.7.11.24]
* MAPK9 (101653598): mitogen-activated protein kinase 9 isoform X1 [K04440; EC 2.7.11.24]
* MAPK10 (101654493): mitogen-activated protein kinase 10 isoform X1 [K04440; EC 2.7.11.24]
* MAPK11 (101653430): mitogen-activated protein kinase 11 [K04441; EC 2.7.11.24]
* MAPK12 (101653940): mitogen-activated protein kinase 12 isoform X1 [K04441; EC 2.7.11.24]
* MAPK14 (101656204): mitogen-activated protein kinase 14 isoform X1 [K04441; EC 2.7.11.24]
* MAPK13 (101657745): mitogen-activated protein kinase 13 [K04441; EC 2.7.11.24]
* NFATC1 (101641174): nuclear factor of activated T-cells, cytoplasmic 1 isoform X1 [K04446]
* JUN (101656959): transcription factor AP-1 [K04448]
* AKT2 (101643102): RAC-beta serine/threonine-protein kinase [K04456; EC 2.7.11.1]
* AKT1 (101649881): RAC-alpha serine/threonine-protein kinase [K04456; EC 2.7.11.1]
* AKT3 (101655315): RAC-gamma serine/threonine-protein kinase isoform X1 [K04456; EC 2.7.11.1]
* MAP3K14 (101650553): mitogen-activated protein kinase kinase kinase 14 [K04466; EC 2.7.11.25]
* CHUK (101649582): inhibitor of nuclear factor kappa-B kinase subunit alpha [K04467; EC 2.7.11.10]
* RHOA (101662299): transforming protein RhoA [K04513]
* IFNG (101644328): interferon gamma [K04687]
* NFKBIA (101656238): NF-kappa-B inhibitor alpha [K04734]
* RELA (101663870): transcription factor p65 [K04735]
* IL5 (101660295): interleukin-5 [K05428]
* IL2 (101658181): interleukin-2 [K05429]
* IL4 (101653709): interleukin-4 [K05430]
* IL10 (101650414): interleukin-10 [K05443]
* PTPN6 (101662456): tyrosine-protein phosphatase non-receptor type 6 [K05697; EC 3.1.3.48]
* FYN (101664321): tyrosine-protein kinase Fyn [K05703; EC 2.7.10.2]
* VAV3 (101638863): guanine nucleotide exchange factor VAV3 [K05730]
* VAV1 (101639268): proto-oncogene vav [K05730]
* VAV2 (101656425): guanine nucleotide exchange factor VAV2 [K05730]
* PAK3 (101657127): serine/threonine-protein kinase PAK 3 isoform X3 [K05733; EC 2.7.11.1]
* PAK4 (101640920): serine/threonine-protein kinase PAK 4 [K05734; EC 2.7.11.1]
* 101658717: serine/threonine-protein kinase PAK 6 [K05735; EC 2.7.11.1]
* PAK5 (101646840): serine/threonine-protein kinase PAK 5 [K05736; EC 2.7.11.1]
* LCK (101638066): tyrosine-protein kinase Lck [K05856; EC 2.7.10.2]
* NFKBIE (101657027): NF-kappa-B inhibitor epsilon [K05872]
* PPP3R2 (101647023): calcineurin subunit B type 2 [K06268]
* PPP3R1 (101660901): calcineurin subunit B type 1 [K06268]
* PDPK1 (101661509): 3-phosphoinositide-dependent protein kinase 1 [K06276; EC 2.7.11.1]
* CD3D (101663960): T-cell surface glycoprotein CD3 delta chain [K06450]
* CD3E (101656529): T-cell surface glycoprotein CD3 epsilon chain [K06451]
* CD3G (101663650): T-cell surface glycoprotein CD3 gamma chain [K06452]
* CD247 (101654615): T-cell surface glycoprotein CD3 zeta chain [K06453]
* CD4 (101661201): T-cell surface glycoprotein CD4 [K06454]
* CD8A (101643826): T-cell surface glycoprotein CD8 alpha chain [K06458]
* CD8B (101649415): T-cell surface glycoprotein CD8 beta chain [K06459]
* CD28 (101643382): LOW QUALITY PROTEIN: T-cell-specific surface glycoprotein CD28 [K06470]
* PTPRC (101656138): receptor-type tyrosine-protein phosphatase C [K06478; EC 3.1.3.48]
* CTLA4 (101642340): cytotoxic T-lymphocyte protein 4 isoform X1 [K06538]
* ICOS (101643697): inducible T-cell costimulator [K06713]
* PDCD1 (101648245): programmed cell death protein 1 [K06744]
* IKBKB (101657011): inhibitor of nuclear factor kappa-B kinase subunit beta [K07209; EC 2.7.11.10]
* IKBKG (101648136): NF-kappa-B essential modulator isoform X1 [K07210]
* PTPN11 (101642693): tyrosine-protein phosphatase non-receptor type 11 [K07293; EC 3.1.3.48]
* 101641301: tyrosine-protein kinase ZAP-70 isoform X1 [K07360; EC 2.7.10.2]
* LCP2 (101649022): lymphocyte cytosolic protein 2 [K07361]
* ITK (101647469): tyrosine-protein kinase ITK/TSK isoform X2 [K07363; EC 2.7.10.2]
* TEC (101663830): tyrosine-protein kinase Tec [K07364; EC 2.7.10.2]
* NCK1 (101657243): NCK adaptor protein 1 [K07365]
* GRAP2 (101643682): GRB2-related adaptor protein 2 [K07366]
* CARD11 (101638281): caspase recruitment domain-containing protein 11 [K07367]
* BCL10 (101646857): B-cell lymphoma/leukemia 10 [K07368]
* MALT1 (101655747): mucosa-associated lymphoid tissue lymphoma translocation protein 1 [K07369; EC 3.4.22.-]
* KRAS (101639926): GTPase KRas isoform X3 [K07827]
* 101649328: GTPase NRas-like [K07828]
* NRAS (101653520): GTPase NRas [K07828]
* PPP2R3C (101651322): serine/threonine-protein phosphatase 2A regulatory subunit B'' subunit gamma isoform X2 [K11583]
* PPP2R3A (101659349): serine/threonine-protein phosphatase 2A regulatory subunit B'' subunit alpha isoform X1 [K11583]
* PPP2R3B (101660860): serine/threonine-protein phosphatase 2A regulatory subunit B'' subunit beta [K11583]
* PPP2R5C (101639916): serine/threonine-protein phosphatase 2A 56 kDa regulatory subunit gamma isoform isoform X1 [K11584]
* PPP2R5E (101641890): serine/threonine-protein phosphatase 2A 56 kDa regulatory subunit epsilon isoform isoform X1 [K11584]
* PPP2R5D (101642174): serine/threonine-protein phosphatase 2A 56 kDa regulatory subunit delta isoform [K11584]
* PPP2R5B (101655698): serine/threonine-protein phosphatase 2A 56 kDa regulatory subunit beta isoform [K11584]
* PPP2R5A (101657070): serine/threonine-protein phosphatase 2A 56 kDa regulatory subunit alpha isoform [K11584]
* DLG1 (101656004): disks large homolog 1 isoform X1 [K12076]
* NFATC2 (101639478): nuclear factor of activated T-cells, cytoplasmic 2 [K17332]
* NFATC3 (101664022): nuclear factor of activated T-cells, cytoplasmic 3 [K17333]
* PRKCQ (101653076): protein kinase C theta type [K18052; EC 2.7.11.13]
* CBLB (101641844): E3 ubiquitin-protein ligase CBL-B isoform X1 [K22517; EC 2.3.2.27]

Name of this pathway: T cell receptor signaling pathway - Echinops telfairi (small Madagascar hedgehog)
KEGG pathway etf04660
Class: Organismal Systems > Immune system
